Galactose metabolism in Sphingomonas dokdonensis

Class: Carbohydrate metabolism. Proteins placed by automatic annotation (unreviewed entries).

Member: UDP-glucose 4-epimerase (EC 5.1.3.2). Genes: galE (SPDO_33200, A0A245ZCT3)
  UDP-alpha-D-glucose = UDP-alpha-D-galactose [RHEA:22168]
